Organism: Homo sapiens

Components:
1. PRKCSH (Glucosidase 2 subunit beta, UniProt P14314)
2. PPIB (Peptidyl-prolyl cis-trans isomerase B, UniProt P23284)
3. EDA (Ectodysplasin-A, UniProt Q92838)
4. LRRC59 (Leucine-rich repeat-containing protein 59, UniProt Q96AG4)

hu.MAP: huMAP3_05492.1
Evidence: machine learning method evidence used in automatic assertion (ECO:0008004)

Complex: Predicted complex EDA-LRRC59-PPIB-PRKCSH
Complex Portal accession: CPX-22874